Photosynthesis > photophosphorylation > photosystem II > assembly > protein-folding catalyst (FKBP20-2)
Tripterygium wilfordii, MapMan bin assignment (PLAZA 5.0)

Identifier: 1.1.1.3.26
Parent bin: Photosynthesis > photophosphorylation > photosystem II > assembly

Genes assigned to this bin (1):
- TWI59G0129
